A KEGG organism pathway
Organism: Desulfomarina profundi (Prokaryotes > Bacteria > Thermodesulfobacteriota > Desulfomarina)
The steps and any description are KEGG's general ones. This genome's genes are matched to them by orthology.
Only part of this genome's gene assignments is listed here.

Reaction sequence 1
1) L-Serine => O-Acetyl-L-serine. L-Serine + Acetyl-CoA <=> O-Acetyl-L-serine + CoA (R00586, EC 2.3.1.30). Catalysed by serine O-acetyltransferase: DGMP_01220, DGMP_24110.
2) O-Acetyl-L-serine + Hydrogen sulfide => L-Cysteine. O-Acetyl-L-serine + Hydrogen sulfide <=> L-Cysteine + Acetate (R00897, EC 2.5.1.47). Catalysed by cysteine synthase: DGMP_24120.

Reaction sequence 2
1) Sulfate <=> Adenylyl sulfate. ATP + Sulfate <=> Diphosphate + Adenylyl sulfate (R00529, EC 2.7.7.4). Catalysed by sulfate adenylyltransferase: sopT (DGMP_01330), sat (DGMP_16870).
2) Adenylyl sulfate <=> Sulfite. AMP + Sulfite + FAD <=> Adenylyl sulfate + FADH2 (R08553, EC 1.8.99.2). Catalysed by adenylylsulfate reductase, subunit A: aprA (DGMP_04500); adenylylsulfate reductase, subunit B: aprB (DGMP_04490).
3) Sulfite <=> Protein-trisulfide. Protein-trisulfide + NAD+ + 3 H2O <=> Protein dithiol + Sulfite + NADH + H+ (R00861, EC 1.8.1.22). Catalysed by dissimilatory sulfite reductase alpha subunit: dsvA (DGMP_00400); dissimilatory sulfite reductase beta subunit: DGMP_00410.
4) Protein-trisulfide <=> Hydrogen sulfide. Hydrogen sulfide + Protein dithiol + 2 p-Benzoquinone <=> Protein-trisulfide + 2 Hydroquinone (R13227, EC 1.8.5.10). Catalysed by [DsrC]-trisulfide reductase subunit M: DGMP_25070; [DsrC]-trisulfide reductase subunit K: DGMP_25060.

Further reactions
* Adenylyl sulfate => 3'-Phosphoadenylyl sulfate. ATP + Adenylyl sulfate <=> ADP + 3'-Phosphoadenylyl sulfate (R00509, EC 2.7.1.25). Catalysed by adenylylsulfate kinase: yisZ (DGMP_13640).
* 3'-Phosphoadenylyl sulfate => Adenylyl sulfate. 3'-Phosphoadenylyl sulfate + H2O <=> Adenylyl sulfate + Orthophosphate (R00508, EC 3.1.3.7). Catalysed by 3'(2'), 5'-bisphosphate nucleotidase: DGMP_01340; bifunctional oligoribonuclease and PAP phosphatase NrnA: DGMP_19150.
* Hydrogen sulfide => Polysulfide. n Hydrogen sulfide + n Quinone <=> Polysulfide + n Hydroquinone (R10152, EC 1.8.5.4). Catalysed by sulfide:quinone oxidoreductase: DGMP_00190, DGMP_11790, DGMP_27500.
* Thiosulfate <=> Hydrogen sulfide + Sulfite. Thiosulfate + Menaquinol <=> Sulfite + Hydrogen sulfide + Menaquinone (R10149, EC 1.8.5.5). Catalysed by thiosulfate reductase / polysulfide reductase chain A: DGMP_14050, DGMP_21170, DGMP_32000.
* Tetrathionate => Thiosulfate. Tetrathionate + 2 e- <=> 2 Thiosulfate (R10150). Catalysed by tetrathionate reductase subunit B: DGMP_21160.
* L-Homoserine => O-Succinyl-L-homoserine. Succinyl-CoA + L-Homoserine <=> CoA + O-Succinyl-L-homoserine (R01777, EC 2.3.1.46). Catalysed by homoserine O-acetyltransferase/O-succinyltransferase: metX (DGMP_24090).
* Trithionate + HO- + NAD+ + 2 H2O <=> 3 HSO3- + NADH + H+ (R00295, EC 1.8.1.22). Catalysed by dissimilatory sulfite reductase alpha subunit: dsvA; dissimilatory sulfite reductase beta subunit: DGMP_00410.

Name of this pathway: Sulfur metabolism - Desulfomarina profundi
KEGG pathway dbk00920
Class: Metabolism > Energy metabolism

Modules complete in this genome
* Cysteine biosynthesis, serine => cysteine (M00021)
